Protoporphyrin-IX biosynthesis in Pontibacter virosus

Class: Porphyrin-containing compound metabolism. Proteins placed by automatic annotation (unreviewed entries).

Sub-pathway: 5-aminolevulinate from L-glutamyl-tRNA(Glu)
Step 1 of 2: glutamyl-tRNA reductase (EC 1.2.1.70). Genes: hemA (C8E01_11860, A0A2U1AP59), hemA (C8E01_111111, A0A2U1AST7)
  (S)-4-amino-5-oxopentanoate + tRNA(Glu) + NADP(+) = L-glutamyl-tRNA(Glu) + NADPH + H(+) [RHEA:12344]
Step 2 of 2: glutamate-1-semialdehyde 2,1-aminomutase (EC 5.4.3.8). Genes: hemL (C8E01_11374, A0A2U1ARN6)
  (S)-4-amino-5-oxopentanoate = 5-aminolevulinate [RHEA:14265]

Sub-pathway: coproporphyrinogen-III from 5-aminolevulinate
Step 1 of 4: porphobilinogen synthase (EC 4.2.1.24). Genes: C8E01_101555 (A0A2U1B679)
  2 5-aminolevulinate = porphobilinogen + 2 H2O + H(+) [RHEA:24064]
Step 4 of 4: uroporphyrinogen decarboxylase (EC 4.1.1.37). Genes: hemE (C8E01_102147, A0A2U1B2Y7)
  uroporphyrinogen III + 4 H(+) = coproporphyrinogen III + 4 CO2 [RHEA:19865]

Sub-pathway: protoporphyrinogen-IX from coproporphyrinogen-III (AdoMet route)
Step 1 of 1: coproporphyrinogen dehydrogenase (EC 1.3.98.3). Genes: C8E01_105281 (A0A2U1AYB3)
  coproporphyrinogen III + 2 S-adenosyl-L-methionine = protoporphyrinogen IX + 2 5'-deoxyadenosine + 2 L-methionine + 2 CO2 [RHEA:15425]

Sub-pathway: protoporphyrin-IX from protoporphyrinogen-IX
Step 1 of 1. Genes: C8E01_105280 (A0A2U1AYD0)
  protoporphyrinogen IX + 3 A = protoporphyrin IX + 3 AH2 [RHEA:62000]
